# remethylation pathway of homocysteine metabolism - cobalamin dependent

Organism: Sus scrofa
Source: Rat Genome Database Pathway Ontology annotations
Evidence codes: ISO sequence orthology

The predominant route of homocysteine remethylation to methionine that requires the 5-methyl tetrahydrofolate 1 carbon donor and as such, engages folate metabolism.

Genes annotated directly (3):
- MTHFR (methylenetetrahydrofolate reductase): ISO PMID:20814827
- MTR (5-methyltetrahydrofolate-homocysteine methyltransferase): ISO PMID:15845641; ISO PMID:20814827
- MTRR (5-methyltetrahydrofolate-homocysteine methyltransferase reductase): ISO PMID:15979034

Identifier: PW:0000399
Parent terms: part of homocysteine metabolic pathway
